One subsystem of EMBL GEMs Corynebacterium timonense 5401744, a genome-scale metabolic model of Corynebacterium timonense 5401744: 10 reactions and 5 genes.
The model file names no subsystems; reactions are grouped by the subsystem or pathway that their identifiers have in BiGG, VMH, KEGG or MetaCyc, so a group may be only a fragment of its pathway.

reaction | equation | compartment | EC | gene rule | PMID
Murein D,D-carboxypeptidase (murein5p3p) (periplasm) | H2O + Two linked disacharide pentapeptide and tripeptide murein units (uncrosslinked, middle of chain) -> D-Alanine + Two linked disacharide tetrapeptide and tripeptide murein units (uncrosslinked, middle of chain) | periplasm | 3.4.16.4 | WP_040421879.1 | -
Murein polymerizing transglycosylase | 2 Undecaprenyl-diphospho-N-acetylmuramoyl-(N-acetylglucosamine)-L-ala-D-glu-meso-2,6-diaminopimeloyl-D-ala-D-ala [cytosol] -> 2 H+ [cytosol] + 2 Undecaprenyl diphosphate [cytosol] + Two linked disacharide pentapeptide murein units (uncrosslinked, middle of chain) [periplasm] | several | - | WP_019193480.1 or WP_019193753.1 or (WP_019193565.1 and WP_019193753.1) | -
Murein crosslinking transpeptidase 1A:(A2pm->D-ala) (periplasm) | Two linked disacharide pentapeptide murein units (uncrosslinked, middle of chain) -> D-Alanine + Two disacharide linked murein units, pentapeptide crosslinked tetrapeptide (A2pm->D-ala) (middle of chain) | periplasm | - | WP_019193610.1 or WP_019193753.1 | -
Murein D,D-carboxypeptidase (murein5px4p) (periplasm) | H2O + Two disacharide linked murein units, pentapeptide crosslinked tetrapeptide (A2pm->D-ala) (middle of chain) -> D-Alanine + Two disacharide linked murein units, tetrapeptide corsslinked tetrapeptide (A2pm->D-ala) (middle of chain) | periplasm | 3.4.16.4 | WP_040421879.1 | -
Murein crosslinking transpeptidase 1B:(A2pm->A2pm) (periplasm) | Two linked disacharide pentapeptide murein units (uncrosslinked, middle of chain) -> D-Alanyl-D-alanine + Two disacharide linked murein units, pentapeptide corsslinked tripeptide (A2pm->A2pm) (middle of chain) | periplasm | - | WP_019193610.1 or WP_019193753.1 | -
Murein D,D-carboxypeptidase (murein5p5p) (periplasm) | H2O + Two linked disacharide pentapeptide murein units (uncrosslinked, middle of chain) -> D-Alanine + Two linked disacharide pentapeptide and tetrapeptide murein units (uncrosslinked, middle of chain) | periplasm | 3.4.16.4 | WP_040421879.1 | -
Murein D,D-carboxypeptidase (murein5p4p) (periplasm) | H2O + Two linked disacharide pentapeptide and tetrapeptide murein units (uncrosslinked, middle of chain) -> D-Alanine + Two linked disacharide tetrapeptide murein units (uncrosslinked, middle of chain) | periplasm | 3.4.16.4 | WP_040421879.1 | -
Murein polymerizing transglycosylase 2 (three linked units) | Undecaprenyl-diphospho-N-acetylmuramoyl-(N-acetylglucosamine)-L-ala-D-glu-meso-2,6-diaminopimeloyl-D-ala-D-ala [cytosol] + Two linked disacharide pentapeptide murein units (uncrosslinked, middle of chain) [periplasm] -> H+ [cytosol] + Undecaprenyl diphosphate [cytosol] + Three linked disacharide pentapeptide murein units (uncrosslinked, middle of chain) [periplasm] | several | - | WP_019193753.1 or (WP_019193565.1 and WP_019193753.1) | -
Murein crosslinking transpeptidase 1A:(A2pm->D-ala) (periplasm) | Three linked disacharide pentapeptide murein units (uncrosslinked, middle of chain) -> 2 D-Alanine + Three disacharide linked murein units (pentapeptide crosslinked tetrapeptide (A2pm->D-ala) tetrapeptide corsslinked tetrapeptide (A2pm->D-ala)) (middle of chain) | periplasm | - | WP_019193610.1 or WP_019193753.1 | -
Murein D,D-carboxypeptidase (murein5px4px4p) (periplasm) | H2O + Three disacharide linked murein units (pentapeptide crosslinked tetrapeptide (A2pm->D-ala) tetrapeptide corsslinked tetrapeptide (A2pm->D-ala)) (middle of chain) -> D-Alanine + Three disacharide linked murein units (tetrapeptide crosslinked tetrapeptide (A2pm->D-ala) & tetrapeptide corsslinked tetrapeptide (A2pm->D-ala)) (middle of chain) | periplasm | 3.4.16.4 | WP_040421879.1 | -

Genes: WP_019193610.1, WP_019193753.1, WP_040421879.1, WP_019193480.1, WP_019193565.1

Subsystem: Murein Biosynthesis